Organism: Amborella trichopoda
Source: MapMan bin assignment (PLAZA 5.0)

Genes assigned to this bin (2):
- ATR0796G276
- ATR1152G010

MapMan bin: Chromatin organisation > nucleosome remodeling > INO80 chromatin remodeling complex > component IES2
Identifier: 12.4.3.5
Parent bin: Chromatin organisation > nucleosome remodeling > INO80 chromatin remodeling complex
